Phytohormone action > auxin > biosynthesis > indole-3-pyruvic acid (IPyA) pathway > tryptophan aminotransferase
Asparagus officinalis, MapMan bin assignment (PLAZA 5.0)

Identifier: 11.2.1.1.1
Parent bin: Phytohormone action > auxin > biosynthesis > indole-3-pyruvic acid (IPyA) pathway

Genes assigned to this bin (1):
- evm.TU.AsparagusV1_06.569.V1.1
